# RNA biosynthesis > transcriptional regulation > NF-Y transcription factor complex > component NF-YA

Organism: Medicago truncatula
Source: MapMan bin assignment (PLAZA 5.0)

Genes assigned to this bin (8):
Medtr2g099490, Medtr2g030170, Medtr8g019540, Medtr8g037270, Medtr3g061510, Medtr1g056530, Medtr7g106450, Medtr2g041090

Identifier: 15.5.49.1
Parent bin: RNA biosynthesis > transcriptional regulation > NF-Y transcription factor complex
